L-histidine biosynthesis in Desulfomicrobium norvegicum

Class: Amino-acid biosynthesis. Proteins placed by automatic annotation (unreviewed entries).

Sub-pathway: L-histidine from 5-phospho-alpha-D-ribose 1-diphosphate
Step 1 of 9: ATP phosphoribosyltransferase (EC 2.4.2.17). Genes: hisG (SAMN05421830_102126, A0A8G2C0Y2)
  1-(5-phospho-beta-D-ribosyl)-ATP + diphosphate = 5-phospho-alpha-D-ribose 1-diphosphate + ATP [RHEA:18473]
Step 3 of 9: phosphoribosyl-AMP cyclohydrolase (EC 3.5.4.19); phosphoribosyl-ATP diphosphatase (EC 3.6.1.31). Genes: hisI (SAMN05421830_102127, A0A8G2C0Y3)
  1-(5-phospho-beta-D-ribosyl)-5'-AMP + H2O = 1-(5-phospho-beta-D-ribosyl)-5-[(5-phospho-beta-D-ribosylamino)methylideneamino]imidazole-4-carboxamide [RHEA:20049]
  1-(5-phospho-beta-D-ribosyl)-ATP + H2O = 1-(5-phospho-beta-D-ribosyl)-5'-AMP + diphosphate + H(+) [RHEA:22828]
Step 4 of 9: 1-(5-phosphoribosyl)-5-[(5-phosphoribosylamino)methylideneamino]imidazole-4-carboxamide isomerase (EC 5.3.1.16). Genes: hisA (SAMN05421830_11375, A0A8G2C570)
  1-(5-phospho-beta-D-ribosyl)-5-[(5-phospho-beta-D-ribosylamino)methylideneamino]imidazole-4-carboxamide = 5-[(5-phospho-1-deoxy-D-ribulos-1-ylimino)methylamino]-1-(5-phospho-beta-D-ribosyl)imidazole-4-carboxamide [RHEA:15469]
Step 5 of 9: imidazole glycerol-phosphate synthase (EC 4.3.2.10). Genes: hisF (SAMN05421830_101788, A0A8G2C161)
  5-[(5-phospho-1-deoxy-D-ribulos-1-ylimino)methylamino]-1-(5-phospho-beta-D-ribosyl)imidazole-4-carboxamide + L-glutamine = D-erythro-1-(imidazol-4-yl)glycerol 3-phosphate + 5-amino-1-(5-phospho-beta-D-ribosyl)imidazole-4-carboxamide + L-glutamate + H(+) [RHEA:24793]
Step 5 of 9: imidazole glycerol-phosphate synthase (EC 4.3.2.10); glutaminase (EC 3.5.1.2). Genes: hisH (SAMN05421830_101787, A0A8G2C0N2)
  5-[(5-phospho-1-deoxy-D-ribulos-1-ylimino)methylamino]-1-(5-phospho-beta-D-ribosyl)imidazole-4-carboxamide + L-glutamine = D-erythro-1-(imidazol-4-yl)glycerol 3-phosphate + 5-amino-1-(5-phospho-beta-D-ribosyl)imidazole-4-carboxamide + L-glutamate + H(+) [RHEA:24793]
  L-glutamine + H2O = L-glutamate + NH4(+) [RHEA:15889]
Step 6 of 9: imidazoleglycerol-phosphate dehydratase (EC 4.2.1.19). Genes: hisB (SAMN05421830_11373, A0A8G2C5X9)
  D-erythro-1-(imidazol-4-yl)glycerol 3-phosphate = 3-(imidazol-4-yl)-2-oxopropyl phosphate + H2O [RHEA:11040]
Step 7 of 9: histidinol-phosphate transaminase (EC 2.6.1.9). Genes: hisC (SAMN05421830_1158, A0A8G2C5G9), hisC (SAMN05421830_10887, A0A8G2F806)
  L-histidinol phosphate + 2-oxoglutarate = 3-(imidazol-4-yl)-2-oxopropyl phosphate + L-glutamate [RHEA:23744]
Step 8 of 9: histidinol-phosphatase (EC 3.1.3.15). Genes: SAMN05421830_110131 (A0A8G2C4K8)
  L-histidinol phosphate + H2O = L-histidinol + phosphate [RHEA:14465]
Step 9 of 9: histidinol dehydrogenase (EC 1.1.1.23). Genes: hisD (SAMN05421830_11754, A0A8G2F7B7)
  L-histidinol + 2 NAD(+) + H2O = L-histidine + 2 NADH + 3 H(+) [RHEA:20641]
